[2Fe-2S] iron-sulfur cluster biosynthesis

Organism: Zea mays Ky21
Source: MaizeGDB_E2P2_Ky21 E2P2 pathway table (computationally predicted pathway/genome database)

Steps:
1. L-cysteine + an [L-cysteine desulfurase] => L-alanine + an S-sulfanyl-[L-cysteine desulfurase] (EC 2.8.1.7; RXN-15881)
   no enzyme is linked to this step in the database
2. an S-sulfanyl-[L-cysteine desulfurase] + a [disordered-form [Fe-S] cluster scaffold protein] => an S-sulfanyl-[cysteine desulfurase]-[disordered-form scaffold protein] complex (RXN-14381)
   no enzyme is linked to this step in the database
3. an S-sulfanyl-[cysteine desulfurase]-[disordered-form scaffold protein] complex => a [cysteine desulfurase]-S-sulfanyl-[disordered-form scaffold protein] complex (EC 2.8.1; RXN-14384)
   no enzyme is linked to this step in the database
4. L-cysteine + a [cysteine desulfurase]-S-sulfanyl-[disordered-form scaffold protein] complex => L-alanine + an S-sulfanyl-[cysteine desulfurase]-S-sulfanyl-[disordered-form scaffold protein] complex (EC 2.8.1.7; RXN-14385)
   enzyme: cysteine desulfurase, encoded by Zm00031ab159900, Zm00031ab174990, Zm00031ab203330, Zm00031ab322840
5. an S-sulfanyl-[cysteine desulfurase]-S-sulfanyl-[disordered-form scaffold protein] complex => a [cysteine desulfurase]-(S-sulfanyl)2-[disordered-form scaffold protein] complex (EC 2.8.1; RXN-14386)
   no enzyme is linked to this step in the database
6. a [cysteine desulfurase]-(S-sulfanyl)2-[disordered-form scaffold protein] complex + 2 Fe3+ => a [cysteine desulfurase]-[scaffold protein-(2Fe-2S)] complex (RXN-14387)
   no enzyme is linked to this step in the database
7. a [cysteine desulfurase]-[scaffold protein-(2Fe-2S)] complex + an [Fe-S cluster biosynthesis co-chaperone] => a [co-chaperone]-[scaffold protein-(2Fe-2S)] complex + an [L-cysteine desulfurase] (RXN-14388)
   no enzyme is linked to this step in the database
8. a [co-chaperone]-[scaffold protein-(2Fe-2S)] complex + an [Fe-S cluster biosynthesis chaperone]-ATP => a [chaperone-ATP]-[co-chaperone]-[scaffold protein-(2Fe-2S)] complex (RXN-14389)
   no enzyme is linked to this step in the database
9. a [chaperone-ATP]-[co-chaperone]-[scaffold protein-(2Fe-2S)] complex + an apo-iron-sulfur protein => a [chaperone-ADP]-[disordered-form scaffold protein] complex + an [Fe-S cluster biosynthesis co-chaperone] + an [2Fe-2S] cluster protein + phosphate (RXN-14390)
   no enzyme is linked to this step in the database
10. a [chaperone-ADP]-[disordered-form scaffold protein] complex + ATP => an [Fe-S cluster biosynthesis chaperone]-ATP + a [disordered-form [Fe-S] cluster scaffold protein] + ADP (EC 3.6.4; RXN-14391)
   no enzyme is linked to this step in the database

Genes (4): Zm00031ab159900, Zm00031ab174990, Zm00031ab203330, Zm00031ab322840

Identifier: PWY-7250
Synonyms: [Fe-S] cluster biosynthesis; [2Fe-2S] cluster biosynthesis
Pathway class: Enzyme Cofactor Biosynthesis
Evidence in the reference record: experimental
